DNA damage response > homologous recombination repair (HR) > Smc5-Smc6 complex > NSE5-NSE6 subcomplex
Tripterygium wilfordii, MapMan bin assignment (PLAZA 5.0)

Identifier: 14.3.6.3
Parent bin: DNA damage response > homologous recombination repair (HR) > Smc5-Smc6 complex
Child terms with annotated genes: DNA damage response > homologous recombination repair (HR) > Smc5-Smc6 complex > NSE5-NSE6 subcomplex > component NSE5 (1); DNA damage response > homologous recombination repair (HR) > Smc5-Smc6 complex > NSE5-NSE6 subcomplex > component NSE6/SNI1 (1)

DNA damage response > homologous recombination repair (HR) > Smc5-Smc6 complex > NSE5-NSE6 subcomplex > component NSE5 (1):
TWI75G1238

DNA damage response > homologous recombination repair (HR) > Smc5-Smc6 complex > NSE5-NSE6 subcomplex > component NSE6/SNI1 (1):
TWI63G1355
